Peroxisome - Mycolicibacterium vanbaalenii
KEGG pathway mva04146
Organism: Mycolicibacterium vanbaalenii (Prokaryotes > Bacteria > Actinomycetota > Mycolicibacterium)
The steps and any description are KEGG's general ones. This genome's genes are matched to them by orthology.
Class: Cellular Processes > Transport and catabolism

Genes:
* Mvan_3212: isocitrate dehydrogenase, NADP-dependent [K00031; EC 1.1.1.42]
* Mvan_3808: acyl-CoA dehydrogenase domain protein [K00232; EC 1.3.3.6]
* Mvan_3761: Alkylglycerone-phosphate synthase [K00803; EC 2.5.1.26]
* Mvan_1894: hydroxymethylglutaryl-CoA lyase [K01640; EC 4.1.3.4]
* Mvan_4578: L-carnitine dehydratase/bile acid-inducible protein F [K01796; EC 5.1.99.4]
* Mvan_0943: AMP-dependent synthetase and ligase [K01897; EC 6.2.1.3]
* Mvan_1594: AMP-dependent synthetase and ligase [K01897; EC 6.2.1.3]
* Mvan_3549: AMP-dependent synthetase and ligase [K01897; EC 6.2.1.3]
* Mvan_4256: AMP-dependent synthetase and ligase [K01897; EC 6.2.1.3]
* Mvan_5064: AMP-dependent synthetase and ligase [K01897; EC 6.2.1.3]
* Mvan_1805: NUDIX hydrolase [K03426; EC 3.6.1.22]
* Mvan_3201: Catalase [K03781; EC 1.11.1.6]
* Mvan_5493: Catalase [K03781; EC 1.11.1.6]
* Mvan_0735: superoxide dismutase, copper/zinc binding protein [K04565; EC 1.15.1.1]
